DHTKD1: predicted functional interactions
Reactome functional interaction network. Organism: Homo sapiens.

DHTKD1 has a predicted functional interaction (classifier score) with COX8A (0.89).